Organism: Actinobacillus indolicus. Proteins placed by automatic annotation (unreviewed entries).

Sub-pathway: GMP from guanine
Step 1 of 1: hypoxanthine phosphoribosyltransferase (EC 2.4.2.8); xanthine phosphoribosyltransferase (EC 2.4.2.22). Genes: gpt (EXH44_08900, A0A4P7CL59)
  GMP + diphosphate = guanine + 5-phospho-alpha-D-ribose 1-diphosphate [RHEA:25424]
  IMP + diphosphate = hypoxanthine + 5-phospho-alpha-D-ribose 1-diphosphate [RHEA:17973]
  XMP + diphosphate = xanthine + 5-phospho-alpha-D-ribose 1-diphosphate [RHEA:10800]

Pathway: GMP biosynthesis via salvage pathway (purine metabolism) in Actinobacillus indolicus.
